Peptidoglycan biosynthesis - Corynebacterium singulare
KEGG pathway csx00550
Organism: Corynebacterium singulare (Prokaryotes > Bacteria > Actinomycetota > Corynebacterium)
Derived from the reference map by orthology, which does not show that the pathway is active here.
Class: Metabolism > Glycan biosynthesis and metabolism

Peptidoglycan is a macromolecule made of long aminosugar strands cross-linked by short peptides. It forms the cell wall in bacteria surrounding the cytoplasmic membrane. The glycan strands are typically comprised of repeating N-acetylglucosamine (GlcNAc) and N-acetylmuramic acid (MurNAc) disaccharides. Each MurNAc is linked to a peptide of three to five amino acid residues. Disaccharide subunits are first assembled on the cytoplasmic side of the bacterial membrane on a polyisoprenoid anchor (lipid I and II). Polymerization of disaccharide subunits by transglycosylases and cross-linking of glycan strands by transpeptidases occur on the other side of the membrane. Bacterial cell wall biosynthesis inhibitors form a major class of antibiotics.

Reactions
- UDP-N-acetyl-alpha-D-glucosamine => UDP-N-acetyl-3-(1-carboxyvinyl)-D-glucosamine. Phosphoenolpyruvate + UDP-N-acetyl-alpha-D-glucosamine <=> UDP-N-acetyl-3-(1-carboxyvinyl)-D-glucosamine + Orthophosphate (R00660, EC 2.5.1.7). Catalysed by UDP-N-acetylglucosamine 1-carboxyvinyltransferase: murA (CSING_11050).
- UDP-N-acetyl-3-(1-carboxyvinyl)-D-glucosamine => UDP-N-acetylmuramate. UDP-N-acetylmuramate + NAD+ <=> UDP-N-acetyl-3-(1-carboxyvinyl)-D-glucosamine + NADH + H+ (R03191, EC 1.3.1.98). Catalysed by UDP-N-acetylmuramate dehydrogenase: murB2 (CSING_01565).
- UDP-N-acetylmuramate => UDP-N-acetylmuramoyl-L-alanine. ATP + UDP-N-acetylmuramate + L-Alanine <=> ADP + Orthophosphate + UDP-N-acetylmuramoyl-L-alanine (R03193, EC 6.3.2.8). Catalysed by UDP-N-acetylmuramate--alanine ligase: murC (CSING_09070).
- UDP-N-acetylmuramoyl-L-alanine => UDP-N-acetylmuramoyl-L-alanyl-D-glutamate. ATP + UDP-N-acetylmuramoyl-L-alanine + D-Glutamate <=> ADP + Orthophosphate + UDP-N-acetylmuramoyl-L-alanyl-D-glutamate (R02783, EC 6.3.2.9). Catalysed by UDP-N-acetylmuramoylalanine--D-glutamate ligase: murD (CSING_09085).
- UDP-N-acetylmuramoyl-L-alanyl-gamma-D-glutamyl-L-lysine + D-Alanyl-D-alanine => UDPMurNAc(oyl-L-Ala-D-gamma-Glu-L-Lys-D-Ala-D-Ala). ATP + UDP-N-acetylmuramoyl-L-alanyl-gamma-D-glutamyl-L-lysine + D-Alanyl-D-alanine <=> ADP + Orthophosphate + UDPMurNAc(oyl-L-Ala-D-gamma-Glu-L-Lys-D-Ala-D-Ala) (R04573, EC 6.3.2.10). Catalysed by UDP-N-acetylmuramoyl-tripeptide--D-alanyl-D-alanine ligase: murF (CSING_09095).
- UDPMurNAc(oyl-L-Ala-D-gamma-Glu-L-Lys-D-Ala-D-Ala) + di-trans,poly-cis-Undecaprenyl phosphate => MurAc(oyl-L-Ala-D-gamma-Glu-L-Lys-D-Ala-D-Ala)-diphospho-undecaprenol. UDPMurNAc(oyl-L-Ala-D-gamma-Glu-L-Lys-D-Ala-D-Ala) + di-trans,poly-cis-Undecaprenyl phosphate <=> UMP + MurAc(oyl-L-Ala-D-gamma-Glu-L-Lys-D-Ala-D-Ala)-diphospho-undecaprenol (R05629, EC 2.7.8.13). Catalysed by phospho-N-acetylmuramoyl-pentapeptide-transferase: mraY (CSING_09090).
- MurAc(oyl-L-Ala-D-gamma-Glu-L-Lys-D-Ala-D-Ala)-diphospho-undecaprenol => Undecaprenyl-diphospho-N-acetylmuramoyl-(N-acetylglucosamine)-L-alanyl-gamma-D-glutamyl-L-lysyl-D-alanyl-D-alanine. MurAc(oyl-L-Ala-D-gamma-Glu-L-Lys-D-Ala-D-Ala)-diphospho-undecaprenol + UDP-N-acetyl-alpha-D-glucosamine <=> Undecaprenyl-diphospho-N-acetylmuramoyl-(N-acetylglucosamine)-L-alanyl-gamma-D-glutamyl-L-lysyl-D-alanyl-D-alanine + UDP (R05662, EC 2.4.1.227). Catalysed by UDP-N-acetylglucosamine--N-acetylmuramyl-(pentapeptide) pyrophosphoryl-undecaprenol N-acetylglucosamine transferase: murG (CSING_09075).
- Undecaprenyl-diphospho-N-acetylmuramoyl-(N-acetylglucosamine)-L-alanyl-gamma-D-glutamyl-L-lysyl-D-alanyl-D-alanine => Undecaprenyl-diphospho-N-acetylmuramoyl-(N-acetylglucosamine)-L-alanyl-D-isoglutaminyl-L-lysyl-D-alanyl-D-alanine. ATP + Undecaprenyl-diphospho-N-acetylmuramoyl-(N-acetylglucosamine)-L-alanyl-gamma-D-glutamyl-L-lysyl-D-alanyl-D-alanine + Ammonia <=> ADP + Orthophosphate + Undecaprenyl-diphospho-N-acetylmuramoyl-(N-acetylglucosamine)-L-alanyl-D-isoglutaminyl-L-lysyl-D-alanyl-D-alanine (R05030, EC 6.3.5.13). Catalysed by lipid II isoglutaminyl synthase (glutamine-hydrolysing): CSING_00970; lipid II isoglutaminyl synthase (glutamine-hydrolysing): CSING_00975.
- UDP-N-acetylmuramoyl-L-alanyl-D-glutamate => UDP-N-acetylmuramoyl-L-alanyl-gamma-D-glutamyl-meso-2,6-diaminopimelate. ATP + UDP-N-acetylmuramoyl-L-alanyl-D-glutamate + meso-2,6-Diaminoheptanedioate <=> ADP + Orthophosphate + UDP-N-acetylmuramoyl-L-alanyl-gamma-D-glutamyl-meso-2,6-diaminopimelate (R02788, EC 6.3.2.13). Catalysed by UDP-N-acetylmuramoyl-L-alanyl-D-glutamate--2,6-diaminopimelate ligase: murE (CSING_09100).
- UDP-N-acetylmuramoyl-L-alanyl-gamma-D-glutamyl-meso-2,6-diaminopimelate + D-Alanyl-D-alanine => UDP-N-acetylmuramoyl-L-alanyl-D-glutamyl-6-carboxy-L-lysyl-D-alanyl-D-alanine. ATP + UDP-N-acetylmuramoyl-L-alanyl-gamma-D-glutamyl-meso-2,6-diaminopimelate + D-Alanyl-D-alanine <=> ADP + Orthophosphate + UDP-N-acetylmuramoyl-L-alanyl-D-glutamyl-6-carboxy-L-lysyl-D-alanyl-D-alanine (R04617, EC 6.3.2.10). Catalysed by UDP-N-acetylmuramoyl-tripeptide--D-alanyl-D-alanine ligase: murF.
- UDP-N-acetylmuramoyl-L-alanyl-D-glutamyl-6-carboxy-L-lysyl-D-alanyl-D-alanine + di-trans,poly-cis-Undecaprenyl phosphate => Undecaprenyl-diphospho-N-acetylmuramoyl-L-alanyl-D-glutamyl-meso-2,6-diaminopimeloyl-D-alanyl-D-alanine. UDP-N-acetylmuramoyl-L-alanyl-D-glutamyl-6-carboxy-L-lysyl-D-alanyl-D-alanine + di-trans,poly-cis-Undecaprenyl phosphate <=> UMP + Undecaprenyl-diphospho-N-acetylmuramoyl-L-alanyl-D-glutamyl-meso-2,6-diaminopimeloyl-D-alanyl-D-alanine (R05630, EC 2.7.8.13). Catalysed by phospho-N-acetylmuramoyl-pentapeptide-transferase: mraY.
- Undecaprenyl-diphospho-N-acetylmuramoyl-L-alanyl-D-glutamyl-meso-2,6-diaminopimeloyl-D-alanyl-D-alanine => Undecaprenyl-diphospho-N-acetylmuramoyl-(N-acetylglucosamine)-L-alanyl-D-glutamyl-meso-2,6-diaminopimeloyl-D-alanyl-D-alanine. Undecaprenyl-diphospho-N-acetylmuramoyl-L-alanyl-D-glutamyl-meso-2,6-diaminopimeloyl-D-alanyl-D-alanine + UDP-N-acetyl-alpha-D-glucosamine <=> Undecaprenyl-diphospho-N-acetylmuramoyl-(N-acetylglucosamine)-L-alanyl-D-glutamyl-meso-2,6-diaminopimeloyl-D-alanyl-D-alanine + UDP (R05032, EC 2.4.1.227). Catalysed by UDP-N-acetylglucosamine--N-acetylmuramyl-(pentapeptide) pyrophosphoryl-undecaprenol N-acetylglucosamine transferase: murG.
- UDP-N-acetyl-3-(1-carboxyvinyl)-D-glucosamine => UDP-N-acetylmuramate. UDP-N-acetylmuramate + NADP+ <=> UDP-N-acetyl-3-(1-carboxyvinyl)-D-glucosamine + NADPH + H+ (R03192, EC 1.3.1.98). Catalysed by UDP-N-acetylmuramate dehydrogenase: murB2.
- D-Alanine <=> D-Alanyl-D-alanine. ATP + 2 D-Alanine <=> ADP + Orthophosphate + D-Alanyl-D-alanine (R01150, EC 6.3.2.4). Catalysed by D-alanine-D-alanine ligase: ddl (CSING_06445).
- trans,trans-Farnesyl diphosphate => di-trans,poly-cis-Undecaprenyl diphosphate. trans,trans-Farnesyl diphosphate + 8 Isopentenyl diphosphate <=> di-trans,poly-cis-Undecaprenyl diphosphate + 8 Diphosphate (R06447, EC 2.5.1.31). Catalysed by undecaprenyl diphosphate synthase: uppS2 (CSING_09995).
- di-trans,poly-cis-Undecaprenyl diphosphate => di-trans,poly-cis-Undecaprenyl phosphate. di-trans,poly-cis-Undecaprenyl diphosphate + H2O <=> di-trans,poly-cis-Undecaprenyl phosphate + Orthophosphate (R05627, EC 3.6.1.27). Catalysed by undecaprenyl-diphosphatase: uppP2 (CSING_06885), uppP1 (CSING_06310).

Other genes on the map
- CSING_09105: cell division protein FtsI/penicillin-binding protein 2 [K03587; EC 3.4.16.4]
- pbp2A (CSING_00160): cell division protein FtsI/penicillin-binding protein 2 [K05364]
- dac (CSING_02965): D-alanyl-D-alanine carboxypeptidase [K07258; EC 3.4.16.4]
- pbp4 (CSING_11655): D-alanyl-D-alanine carboxypeptidase (penicillin-binding protein 4) [K07259; EC 3.4.16.4, 3.4.21.-]
